One subsystem of EMBL GEMs Streptomyces kebangsaanensis SUK12, a genome-scale metabolic model of Streptomyces kebangsaanensis SUK12: 5 reactions and 9 genes.
The model file names no subsystems; reactions are grouped by the subsystem or pathway that their identifiers have in BiGG, VMH, KEGG or MetaCyc, so a group may be only a fragment of its pathway.

1. Methylglyoxal synthase, EC 4.2.3.3
   Dihydroxyacetone phosphate => Methylglyoxal + Phosphate  (cytosol)
   Genes: WP_073945887.1 (can also be spontaneous)

2. Aldose reductase (methylglyoxal), EC 1.1.1.-
   H+ + Methylglyoxal + NADPH => Acetol + NADP+  (cytosol)
   Genes: WP_073946950.1 or WP_073949170.1 or WP_073949179.1 or WP_073949757.1

3. L-Lactaldehyde:NADP+ 1-oxidoreductase, EC 1.2.1.49
   H+ + Methylglyoxal + NADPH => L-Lactaldehyde + NADP+  (cytosol)

4. Lactoylglutathione lyase, EC 4.4.1.5
   Reduced glutathione + Methylglyoxal => (R)-S-Lactoylglutathione  (cytosol)
   Genes: WP_073952202.1

5. Hydroxyacylglutathione hydrolase, EC 3.1.2.6
   H2O + (R)-S-Lactoylglutathione => Reduced glutathione + H+ + D-Lactate  (cytosol)
   Genes: WP_073945846.1 or WP_073946925.1 or WP_073952440.1

Genes: WP_073946950.1, WP_073949170.1, WP_073949179.1, WP_073949757.1, WP_073945846.1, WP_073946925.1, WP_073952440.1, WP_073952202.1, WP_073945887.1

Subsystem: Methylglyoxal Metabolism